RNA biosynthesis > RNA polymerase II-dependent transcription > transcription co-activation > TAF module shared with SAGA/TFIId complexes > component TAF10
Arabidopsis thaliana, MapMan bin assignment (PLAZA 5.0)

Identifier: 15.3.4.1.4
Parent bin: RNA biosynthesis > RNA polymerase II-dependent transcription > transcription co-activation > TAF module shared with SAGA/TFIId complexes

Genes assigned to this bin (1):
- TAFII15 (TBP-associated factor II 15)
